L-isoleucine biosynthesis in Sediminihabitans luteus

Class: Amino-acid biosynthesis. Proteins placed by automatic annotation (unreviewed entries).

Sub-pathway: 2-oxobutanoate from pyruvate
Step 1 of 3: (R)-citramalate synthase (EC 2.3.3.21). Genes: CLV28_1245 (A0A2M9CPE1)
  pyruvate + acetyl-CoA + H2O = (3R)-citramalate + CoA + H(+) [RHEA:19045]

Sub-pathway: L-isoleucine from 2-oxobutanoate
Step 1 of 4: acetolactate synthase (EC 2.2.1.6). Genes: CLV28_1237 (A0A2M9CPD6), CLV28_1236 (A0A2M9CPH0)
  2 pyruvate + H(+) = (2S)-2-acetolactate + CO2 [RHEA:25249]
Step 2 of 4: ketol-acid reductoisomerase (NADP(+)) (EC 1.1.1.86); ketol-acid reductoisomerase [NAD(P)(+)] (EC 1.1.1.383). Genes: ilvC (CLV28_1238, A0A2M9CPD3)
  (2R)-2,3-dihydroxy-3-methylbutanoate + NADP(+) = (2S)-2-acetolactate + NADPH + H(+) [RHEA:22068]
  (2R,3R)-2,3-dihydroxy-3-methylpentanoate + NADP(+) = (S)-2-ethyl-2-hydroxy-3-oxobutanoate + NADPH + H(+) [RHEA:13493]
Step 3 of 4: dihydroxy-acid dehydratase (EC 4.2.1.9). Genes: ilvD (CLV28_1230, A0A2M9CPD0)
  (2R)-2,3-dihydroxy-3-methylbutanoate = 3-methyl-2-oxobutanoate + H2O [RHEA:24809]
  (2R,3R)-2,3-dihydroxy-3-methylpentanoate = (S)-3-methyl-2-oxopentanoate + H2O [RHEA:27694]
Step 3 of 4: dihydroxy-acid dehydratase (EC 4.2.1.9). Genes: ilvD (CLV28_1232, A0A2M9CPD7)
  (2R,3R)-2,3-dihydroxy-3-methylpentanoate = (S)-3-methyl-2-oxopentanoate + H2O [RHEA:27694]
  (2R)-2,3-dihydroxy-3-methylbutanoate = 3-methyl-2-oxobutanoate + H2O [RHEA:24809]
Step 4 of 4: branched-chain-amino-acid transaminase (EC 2.6.1.42). Genes: CLV28_1243 (A0A2M9CPE8)
  L-isoleucine + 2-oxoglutarate = (S)-3-methyl-2-oxopentanoate + L-glutamate [RHEA:24801]
  L-leucine + 2-oxoglutarate = 4-methyl-2-oxopentanoate + L-glutamate [RHEA:18321]
  L-valine + 2-oxoglutarate = 3-methyl-2-oxobutanoate + L-glutamate [RHEA:24813]
